One subsystem of 293424.6 (emmamglass/bacterialvaginosis_interactions), a genome-scale metabolic model of uncultured Gardnerella sp.: 3 reactions and 3 genes.
The model file names no subsystems; reactions are grouped by the subsystem or pathway that their identifiers have in BiGG, VMH, KEGG or MetaCyc, so a group may be only a fragment of its pathway.
Gene identifiers with a prefix, such as emt:CPZ25_004365, appear to be sequence matches in KEGG and can belong to other species.

1. 5,10-methylenetetrahydromethanopterin:glycine hydroxymethyltransferase, EC 2.1.2.-, 2.1.2.1
   H4MPT + L-Serine ⇌ 5,10-Methylenetetrahydromethanopterin + H2O + Glycine  (cytosol)
   Genes: emt:CPZ25_004365

2. carbon-monoxide,water:ferredoxin oxidoreductase, EC 1.2.7.4
   CO2 + 3 H+ + Reducedferredoxin ⇌ CO + H2O + Oxidizedferredoxin  (cytosol)
   Genes: cthm:CFE_0172

3. Fructose-Bisphosphate Aldolase, Putative, EC 4.1.2.13
   Glycerone-phosphate + Glyceraldehyde3-phosphate ⇌ D-fructose-1,6-bisphosphate  (cytosol)
   Genes: gvg:HMPREF0421_20056

Genes: emt:CPZ25_004365, cthm:CFE_0172, gvg:HMPREF0421_20056

Subsystem: Methane metabolism